A KEGG organism pathway
Organism: Trachymyrmex cornetzi (Eukaryotes > Animals > Insects > Hymenoptera)
The steps and any description are KEGG's general ones. This genome's genes are matched to them by orthology.
Only part of this genome's gene assignments is listed here.

Genes:
Cdk7 (108758733): cyclin-dependent kinase 7 [K02202; EC 2.7.11.22, 2.7.11.23]
TfIIA-S (108764671): transcription initiation factor TFIIA small subunit [K03123]
TfIIB (108761249): transcription initiation factor TFIIB [K03124]
Taf1 (108757808): transcription initiation factor TFIID subunit 1 [K03125; EC 2.3.1.48, 2.7.11.1]
Taf12 (108765285): transcription initiation factor TFIID subunit 12 [K03126]
Taf13 (108765678): transcription initiation factor TFIID subunit 13 [K03127]
Taf2 (108764890): transcription initiation factor TFIID subunit 2 [K03128]
108769375: transcription initiation factor TFIID subunit 4 [K03129]
108768696: transcription initiation factor TFIID subunit 6 isoform X1 [K03131]
108768804: transcription initiation factor TFIID subunit 10 [K03134]
Taf11 (108762383): transcription initiation factor TFIID subunit 11 [K03135]
TfIIEalpha (108760436): transcription initiation factor TFIIE subunit alpha [K03136]
TfIIEbeta (108759779): transcription initiation factor TFIIE subunit beta [K03137]
TfIIFalpha (108765435): transcription initiation factor TFIIF subunit alpha [K03138]
TfIIFbeta (108760925): transcription initiation factor TFIIF subunit beta [K03139; EC 5.6.2.-]
Tfb1 (108761178): transcription initiation factor TFIIH subunit 1 [K03141]
Ssl1 (108763376): transcription initiation factor TFIIH subunit 2 [K03142]
mrn (108766157): transcription initiation factor TFIIH subunit 4 [K03144]
CycH (108763742): cyclin H [K06634]
Mat1 (108765694): CDK-activating kinase assembly factor MAT1 [K10842]
hay (108763986): DNA excision repair protein ERCC-3 [K10843; EC 5.6.2.4]
Xpd (108763802): DNA excision repair protein ERCC-2 [K10844; EC 5.6.2.3]
Tfb5 (108766447): TFIIH basal transcription factor complex TTD-A subunit [K10845]
Taf8 (108759126): transcription initiation factor TFIID subunit 8 [K14649]
Taf3 (108766164): transcription initiation factor TFIID subunit 3 [K14650]

Name of this pathway: Basal transcription factors - Trachymyrmex cornetzi
KEGG pathway tcz03022
Class: Genetic Information Processing > Transcription
